L-kynurenine degradation in Allostigmatella aurantiaca DW4/3-1

Class: Amino-acid degradation. Proteins placed by automatic annotation (unreviewed entries).

Sub-pathway: L-alanine and anthranilate from L-kynurenine
Step 1 of 1: kynureninase (EC 3.7.1.3). Genes: kynU (STAUR_2727, Q08XL9)
  L-kynurenine + H2O = anthranilate + L-alanine + H(+) [RHEA:16813]
  3-hydroxy-L-kynurenine + H2O = 3-hydroxyanthranilate + L-alanine + H(+) [RHEA:25143]
